Phosphatidylethanolamine biosynthesis in Winogradskyella thalassocola

Class: Phospholipid metabolism. Proteins placed by automatic annotation (unreviewed entries).

Sub-pathway: phosphatidylethanolamine from CDP-diacylglycerol
Step 2 of 2: phosphatidylserine decarboxylase (EC 4.1.1.65). Genes: psd (SAMN04489796_107147, A0A1G8I618)
  a 1,2-diacyl-sn-glycero-3-phospho-L-serine + H(+) = a 1,2-diacyl-sn-glycero-3-phosphoethanolamine + CO2 [RHEA:20828]
